A KEGG organism pathway
Organism: Methylacidiphilum infernorum (Prokaryotes > Bacteria > Verrucomicrobiota > Methylacidiphilum)
Derived from the reference map by orthology, which does not show that the pathway is active here.

[Reactions]
* L-Methionine => S-Adenosyl-L-methionine. Orthophosphate + Diphosphate + S-Adenosyl-L-methionine <=> ATP + L-Methionine + H2O (R00177, EC 2.5.1.6). Catalysed by S-adenosylmethionine synthetase: metK (Minf_0670).
* cis-beta-D-Glucosyl-2-hydroxycinnamate => cis-2-Hydroxycinnamate. cis-beta-D-Glucosyl-2-hydroxycinnamate + H2O <=> cis-2-Hydroxycinnamate + D-Glucose (R04998, EC 3.2.1.21). Catalysed by beta-glucosidase: bglX (Minf_0174); beta-glucosidase: bglB (Minf_0949).

The pathway described above: Biosynthesis of various plant secondary metabolites - Methylacidiphilum infernorum
KEGG pathway min00999
Class: Metabolism > Biosynthesis of other secondary metabolites
